Cysteine and methionine metabolism in Octadecabacter antarcticus 307
Subsystem of Path2Models BMID000000142220, a genome-scale metabolic model of Octadecabacter antarcticus 307. It holds 30 reactions and 21 genes.
The model assigns no subsystems; reactions are grouped by the KEGG pathway of their KEGG reaction, so a group may be only a fragment of its pathway. Arrows are two-way because the pipeline did not curate directions.

- ATP + L-aspartate(1-) <-> 4-phosphonato-L-aspartic acid(2-) + ADP in the intracellular. ATP:L-aspartate 4-phosphotransferase (EC 2.7.2.4), encoded by OAN307_c38480.
- H(+) + 4-phosphonato-L-aspartic acid(2-) + NADPH <-> L-aspartate 4-semialdehyde + NADP(+) + phosphate in the intracellular. L-Aspartate-4-semialdehyde:NADP+ oxidoreductase (phosphorylating) (EC 1.2.1.11), encoded by OAN307_c04730.
- H(+) + NADH(2-) + L-aspartate 4-semialdehyde <-> L-homoserine zwitterion + NAD(+) in the intracellular. L-Homoserine:NAD+ oxidoreductase (EC 1.1.1.3), encoded by OAN307_c11200.
- H(+) + L-aspartate 4-semialdehyde + NADPH <-> L-homoserine zwitterion + NADP(+) in the intracellular. L-homoserine:NADP+ oxidoreductase (EC 1.1.1.3), encoded by OAN307_c11200.
- H(+) + 3-sulfonatopyruvate(2-) + NADPH <-> NADP(+) + (R)-3-sulfolactate in the intracellular. (R)-2-hydroxyacid:NADP+ oxidoreductase (EC 1.1.1.-, 1.1.1.272, 1.1.1.338), encoded by OAN307_c11640.
- S-methyl-5-thio-alpha-D-ribose 1-phosphate(2-) <-> S-methyl-5-thio-D-ribulose 1-phosphate(2-) in the intracellular. 5-Methylthio-5-deoxy-D-ribose-1-phosphate ketol-isomerase (EC 5.3.1.23), encoded by OAN307_c41890.
- adenine + S-methyl-5-thio-alpha-D-ribose 1-phosphate(2-) <-> 5'-S-methyl-5'-thioadenosine + phosphate in the intracellular. S-methyl-5'-thioadenosine:phosphate S-methyl-5-thio-alpha-D-ribosyl-transferase (EC 2.4.2.28), encoded by OAN307_c38410.
- H2O + L-cystathionine dizwitterion <-> homocysteine zwitterion + NH4(+) + pyruvate in the intracellular. L-cystathionine L-homocysteine-lyase (deaminating; pyruvate-forming) (EC 4.4.1.8), encoded by OAN307_c02830.
- O-succinyl-L-homoserinate(1-) + hydrogen sulfide <-> homocysteine zwitterion + succinate(2-) in the intracellular. O4-succinyl-L-homoserine:hydrogen sulfide S-(3-amino-3-carboxypropyl)transferase (EC 2.5.1.-, 2.5.1.48, 4.2.99.9), encoded by OAN307_c15310.
- L-methionine zwitterion + (6S)-5,6,7,8-tetrahydrofolate <-> homocysteine zwitterion + 5-methyltetrahydrofolate(2-) in the intracellular. 5-Methyltetrahydrofolate:L-homocysteine S-methyltransferase (EC 2.1.1.13, 2.1.1.14), encoded by OAN307_c23840 or OAN307_c33560 or OAN307_c35240.
- homocysteine zwitterion + 5-methyltetrahydropteroyltri-L-glutamate(4-) <-> tetrahydropteroyltri-L-glutamate(4-) + L-methionine zwitterion in the intracellular. 5-Methyltetrahydropteroyltri-L-glutamate:L-homocysteine S-methyltransferase (EC 2.1.1.14), encoded by OAN307_c35240 or OAN307_c23840 or OAN307_c33560.
- 4-methylthio-2-oxobutanoate + L-glutamate <-> 2-oxoglutarate + L-methionine zwitterion in the intracellular. R07396 (EC 2.6.1.2, 2.6.1.42, 2.6.1.5, 2.6.1.57, 2.6.1.6, 2.6.1.73), encoded by OAN307_c05340.
- 2-oxoglutarate + L-cysteate(1-) <-> 3-sulfonatopyruvate(2-) + L-glutamate in the intracellular. L-cysteate:2-oxoglutarate aminotransferase (EC 2.6.1.1), encoded by OAN307_c15610.
- 2-oxoglutarate + 3-sulfino-L-alanine <-> 3-sulfinyl-pyruvate + L-glutamate in the intracellular. 3-sulfino-L-alanine:2-oxoglutarate aminotransferase (EC 2.6.1.-, 2.6.1.1), encoded by OAN307_c15610.
- 2-oxoglutarate + L-cysteine zwitterion <-> 3-mercaptopyruvate + L-glutamate in the intracellular. L-Cysteine:2-oxoglutarate aminotransferase (EC 2.6.1.1, 2.6.1.3), encoded by OAN307_c15610.
- pyruvate + trioxidosulfanidosulfate(1-) <-> 3-mercaptopyruvate + HSO(3)(-) in the intracellular. 3-Mercaptopyruvate:cyanide sulfurtransferase (EC 2.8.1.2), encoded by OAN307_c05350.
- 2-oxoglutarate + L-cysteine zwitterion <-> 3-mercaptopyruvate + glutamate(1-) in the intracellular. L-cysteine:2-oxoglutarate aminotransferase (EC 2.6.1.1), encoded by OAN307_c15610.
- H(+) + thioredoxin + trioxidosulfanidosulfate(1-) + O-acetyl-L-homoserine zwitterion <-> homocysteine zwitterion + thioredoxin disulfide + acetate + HSO(3)(-) in the intracellular. O-acetyl-L-homoserine acetate-lyase (L-homocysteine forming) (EC 2.5.1.49), encoded by OAN307_c16420.
- acetate + L-cysteine zwitterion <-> O-acetyl-L-serine zwitterion + hydrogen sulfide in the intracellular. O3-acetyl-L-serine:hydrogen-sulfide 2-amino-2-carboxyethyltransferase (EC 2.5.1.47, 2.5.1.49, 2.5.1.65, 4.2.99.8), encoded by OAN307_c32530.
- CoA + O-acetyl-L-serine zwitterion <-> acetyl-CoA(4-) + L-serine in the intracellular. acetyl-CoA:L-serine O-acetyltransferase (EC 2.3.1.30), encoded by OAN307_c27960.
- 2-aminoacrylic acid + H2O <-> L-serine in the intracellular. L-Serine hydro-lyase (EC 4.3.1.17), encoded by OAN307_c16240.
- H2O + L-cysteine zwitterion <-> H(+) + NH4(+) + pyruvate + hydrogen sulfide in the intracellular. L-Cysteine hydrogen-sulfide-lyase (deaminating; pyruvate-forming) (EC 4.1.99.1, 4.4.1.1, 4.4.1.8), encoded by OAN307_c02830.
- O-acetyl-L-homoserine zwitterion + hydrogen sulfide <-> homocysteine zwitterion + acetate in the intracellular. O-acetyl-L-homoserine:hydrogen sulfide S-(3-amino-3-carboxypropyl)transferase (EC 2.5.1.49, 4.2.99.10, 4.2.99.8), encoded by OAN307_c16420.
- S-adenosyl-L-homocysteine + H2O <-> homocysteine zwitterion + adenosine in the intracellular. S-Adenosyl-L-homocysteine hydrolase (EC 3.3.1.1), encoded by OAN307_c48270.
- H(+) + S-adenosyl-L-homocysteine + L-methionine zwitterion <-> homocysteine zwitterion + S-adenosyl-L-methionine in the intracellular. S-Adenosyl-L-methionine:L-homocysteine S-methyltransferase (EC 2.1.1.-, 2.1.1.10), encoded by OAN307_c23840 or OAN307_c33560 or OAN307_c35240.
- H2O + ATP + L-methionine zwitterion <-> diphosphate(3-) + S-adenosyl-L-methionine + phosphate in the intracellular. ATP:L-methionine S-adenosyltransferase (EC 2.5.1.6), encoded by OAN307_c39620.
- homocysteine zwitterion + betaine <-> N,N-dimethylglycine zwitterion + L-methionine zwitterion in the intracellular. Trimethylaminoacetate:L-homosysteine S-methyltransferase (EC 2.1.1.5), encoded by OAN307_c23840 or OAN307_c33560 or OAN307_c35240.
- H2O + L-methionine zwitterion <-> NH4(+) + 2-oxobutanoate + methanethiol in the intracellular. L-methionine methanethiol-lyase (deaminating;2-oxobutanoate-forming) (EC 4.4.1.11), encoded by OAN307_c19440.
- H2O + L-cystine zwitterion <-> NH4(+) + pyruvate + 3-disulfanyl-L-alanine zwitterion in the intracellular. L-Cystine L-Cysteine-lyase (deaminating) (EC 4.4.1.1, 4.4.1.8), encoded by OAN307_c02830.
- H2O + dioxygen + L-methionine zwitterion <-> NH4(+) + hydrogen peroxide + 4-methylthio-2-oxobutanoate in the intracellular. L-Methionine:oxygen oxidoreductase (deaminating) (EC 1.4.3.2), encoded by OAN307_c05340.

Genes: OAN307_c38480, OAN307_c04730, OAN307_c11200, OAN307_c15310, OAN307_c05340, OAN307_c41890, OAN307_c38410, OAN307_c23840, OAN307_c33560, OAN307_c35240, OAN307_c02830, OAN307_c39620, OAN307_c48270, OAN307_c19440, OAN307_c32530, OAN307_c27960, OAN307_c16240, OAN307_c15610, OAN307_c05350, OAN307_c16420, OAN307_c11640